L-histidine biosynthesis in Cyanobium usitatum str. Tous

Class: Amino-acid biosynthesis. Proteins placed by automatic annotation (unreviewed entries).

Sub-pathway: L-histidine from 5-phospho-alpha-D-ribose 1-diphosphate
Step 1 of 9: ATP phosphoribosyltransferase (EC 2.4.2.17). Genes: hisG (C7K55_05930, A0A2P7MXK2)
  1-(5-phospho-beta-D-ribosyl)-ATP + diphosphate = 5-phospho-alpha-D-ribose 1-diphosphate + ATP [RHEA:18473]
Step 3 of 9: phosphoribosyl-AMP cyclohydrolase (EC 3.5.4.19); phosphoribosyl-ATP diphosphatase (EC 3.6.1.31). Genes: hisI (C7K55_07745, A0A2P7MVH4)
  1-(5-phospho-beta-D-ribosyl)-5'-AMP + H2O = 1-(5-phospho-beta-D-ribosyl)-5-[(5-phospho-beta-D-ribosylamino)methylideneamino]imidazole-4-carboxamide [RHEA:20049]
  1-(5-phospho-beta-D-ribosyl)-ATP + H2O = 1-(5-phospho-beta-D-ribosyl)-5'-AMP + diphosphate + H(+) [RHEA:22828]
Step 4 of 9: 1-(5-phosphoribosyl)-5-[(5-phosphoribosylamino)methylideneamino]imidazole-4-carboxamide isomerase (EC 5.3.1.16). Genes: hisA (C7K55_01395, A0A2P7N1S7)
  1-(5-phospho-beta-D-ribosyl)-5-[(5-phospho-beta-D-ribosylamino)methylideneamino]imidazole-4-carboxamide = 5-[(5-phospho-1-deoxy-D-ribulos-1-ylimino)methylamino]-1-(5-phospho-beta-D-ribosyl)imidazole-4-carboxamide [RHEA:15469]
Step 5 of 9: imidazole glycerol-phosphate synthase (EC 4.3.2.10). Genes: hisF (C7K55_04215, A0A2P7MZL5)
  5-[(5-phospho-1-deoxy-D-ribulos-1-ylimino)methylamino]-1-(5-phospho-beta-D-ribosyl)imidazole-4-carboxamide + L-glutamine = D-erythro-1-(imidazol-4-yl)glycerol 3-phosphate + 5-amino-1-(5-phospho-beta-D-ribosyl)imidazole-4-carboxamide + L-glutamate + H(+) [RHEA:24793]
Step 5 of 9: imidazole glycerol-phosphate synthase (EC 4.3.2.10); glutaminase (EC 3.5.1.2). Genes: hisH (C7K55_00705, A0A2P7N1F5)
  5-[(5-phospho-1-deoxy-D-ribulos-1-ylimino)methylamino]-1-(5-phospho-beta-D-ribosyl)imidazole-4-carboxamide + L-glutamine = D-erythro-1-(imidazol-4-yl)glycerol 3-phosphate + 5-amino-1-(5-phospho-beta-D-ribosyl)imidazole-4-carboxamide + L-glutamate + H(+) [RHEA:24793]
  L-glutamine + H2O = L-glutamate + NH4(+) [RHEA:15889]
Step 6 of 9: imidazoleglycerol-phosphate dehydratase (EC 4.2.1.19). Genes: hisB (C7K55_08075, A0A2P7MV49)
  D-erythro-1-(imidazol-4-yl)glycerol 3-phosphate = 3-(imidazol-4-yl)-2-oxopropyl phosphate + H2O [RHEA:11040]
Step 9 of 9: histidinol dehydrogenase (EC 1.1.1.23). Genes: hisD (C7K55_05280, A0A2P7MYQ7)
  L-histidinol + 2 NAD(+) + H2O = L-histidine + 2 NADH + 3 H(+) [RHEA:20641]

Not placed at a step:
Other members. Genes: hisZ (C7K55_01725, A0A2P7N1V0)
